A KEGG organism pathway
Organism: Canis lupus familiaris (dog) (Eukaryotes > Animals > Mammals > Carnivora)
Derived from the reference map by orthology, which does not show that the pathway is active here.

## Interactions and regulation (reference wiring, genes placed by orthology)
* Key: -> activation, -| inhibition, => induced expression, =| repressed expression, --- binding, -+- dissociation, ..> indirect effect, -/- lost interaction, ... state change.
* IL6 -> IL6R
* IL6R -> STAT3 (indirect effect)
* STAT3 => HIF1A
* IFNG -> IFNGR1/IFNGR2
* IFNGR1/IFNGR2 -> RELA/NFKB1 (indirect effect)
* RELA/NFKB1 => HIF1A
* INS/EGF/IGF1 -> INSR group (INSR, EGFR, IGF1R, ERBB2)
* INSR group -> MAP2K1/MAP2K2; PIK3CB group (PIK3CB, PIK3CG, PIK3CA, PIK3CD, PIK3R1, PIK3R2, PIK3R5, 100856339 [PIK3R1_2_3]) (indirect effect)
* MAP2K1/MAP2K2 -> MAPK3/MAPK1
* MAPK3/MAPK1 -> MKNK1/MKNK2
* MAPK3/MAPK1 -| EIF4EBP1
* MKNK1/MKNK2 -> EIF4E group (EIF4E, EIF4E1B, EIF4E2, 100685582 [EIF4E], 611215 [EIF4E])
* EIF4EBP1 -| EIF4E group
* PIK3CB group -> AKT3/AKT2/AKT1
* AKT3/AKT2/AKT1 -> MTOR (indirect effect)
* MTOR -> RPS6KB1/RPS6KB2
* MTOR -| EIF4EBP1
* RPS6KB1/RPS6KB2 -> RPS6 group (RPS6, 100686736 [RP-S6e], 106559872 [RP-S6e], 488146 [RP-S6e], 608772 [RP-S6e])
* Lipopolysaccharide -> TLR4
* TLR4 -> RELA/NFKB1 (indirect effect)
* the complex of VHL + RBX1 + ELOB + ELOC/119866339 [ELOC]/119870849 [ELOC] -| HIF1A (ubiquitination)
* Nitric oxide -| EGLN3/EGLN2/EGLN1
* EGLN3/EGLN2/EGLN1 -> HIF1A
* Oxygen -> EGLN3/EGLN2/EGLN1
* Fe2+ -> EGLN3/EGLN2/EGLN1
* the complex of ARNT + EP300/CREBBP + HIF1A => TIMP1; LTBR; EPO; INHCA/TF; TFRC; VEGFA; FLT1; EGF; SERPINE1; ANGPT1/ANGPT2/ANGPT4; TEK; EDN1; NOS2; NOS3; HMOX1; NPPA; SLC2A1; PDK1/478801 [PDK1]; HK2 group (HK2, HK1, HKDC1, HK3); PFKM/PFKP/PFKL; GAPDH group (GAPDH, 100683724 [GAPDH], 100685666 [GAPDH], 100688969 [GAPDH], 102151775 [GAPDH], 102152592 [GAPDH], 102154094 [GAPDH], 106558049 [GAPDH], 106558132 [GAPDH], 106558345 [GAPDH], 106559470 [GAPDH], 106559694 [GAPDH], 106560188 [GAPDH], 111089999 [GAPDH], 111094513 [GAPDH], 477441 [GAPDH], 481849 [GAPDH], 610338 [GAPDH]); ALDOB group (ALDOB, ALDOA, ALDOC, 482320 [ALDO]); PGK2/PGK1; PFKFB3; LDHA group (LDHA, LDHC, LDHB, LDHAL6B, 100684709 [LDH], 100685603 [LDH], 100686034 [LDH], 102153001 [LDH], 485449 [LDH], 490690 [LDH], 609911 [LDH]); BCL2; CDKN1A/CDKN1B; ENO2/ENO3/ENO1
* Ascorbate -> EGLN3/EGLN2/EGLN1
* 2-Oxoglutarate -> EGLN3/EGLN2/EGLN1
* CYBB -> Superoxide
* Superoxide -> PLCG1/PLCG2
* PLCG1/PLCG2 -> Diacylglycerol; D-myo-Inositol 1,4,5-trisphosphate
* Diacylglycerol -> PRKCG/PRKCB/PRKCA
* PRKCG/PRKCB/PRKCA -> MTOR
* PRKCG/PRKCB/PRKCA -| EGLN3/EGLN2/EGLN1
* Calcium cation -> CAMK2B group (CAMK2B, CAMK2G, CAMK2D, CAMK2A)
* CAMK2B group -> EP300/CREBBP
* PDK1/478801 [PDK1] -| PDHA2/PDHB (phosphorylation)

## Genes
* 100684709: LOW QUALITY PROTEIN: L-lactate dehydrogenase A chain-like [K00016; EC 1.1.1.27]
* 100685603: LOW QUALITY PROTEIN: L-lactate dehydrogenase A chain-like [K00016; EC 1.1.1.27]
* 100686034: LOW QUALITY PROTEIN: L-lactate dehydrogenase A chain-like [K00016; EC 1.1.1.27]
* 102153001: L-lactate dehydrogenase B chain-like [K00016; EC 1.1.1.27]
* LDHA (476882): L-lactate dehydrogenase A chain isoform X8 [K00016; EC 1.1.1.27]
* LDHC (476883): L-lactate dehydrogenase C chain isoform 1 [K00016; EC 1.1.1.27]
* LDHB (477675): L-lactate dehydrogenase B chain [K00016; EC 1.1.1.27]
* LDHAL6B (484048): L-lactate dehydrogenase A-like 6B [K00016; EC 1.1.1.27]
* 485449: LOW QUALITY PROTEIN: L-lactate dehydrogenase A chain-like [K00016; EC 1.1.1.27]
* 490690: L-lactate dehydrogenase A chain-like [K00016; EC 1.1.1.27]
* 609911: LOW QUALITY PROTEIN: L-lactate dehydrogenase B chain-like [K00016; EC 1.1.1.27]
* 100683724: glyceraldehyde-3-phosphate dehydrogenase-like isoform X1 [K00134; EC 1.2.1.12]
* 100685666: LOW QUALITY PROTEIN: glyceraldehyde-3-phosphate dehydrogenase-like isoform X3 [K00134; EC 1.2.1.12]
* 100688969: glyceraldehyde-3-phosphate dehydrogenase-like isoform X1 [K00134; EC 1.2.1.12]
* 102151775: LOW QUALITY PROTEIN: glyceraldehyde-3-phosphate dehydrogenase-like isoform X1 [K00134; EC 1.2.1.12]
* 102152592: LOW QUALITY PROTEIN: glyceraldehyde-3-phosphate dehydrogenase-like [K00134; EC 1.2.1.12]
* 102154094: glyceraldehyde-3-phosphate dehydrogenase-like [K00134; EC 1.2.1.12]
* 106558049: glyceraldehyde-3-phosphate dehydrogenase-like [K00134; EC 1.2.1.12]
* 106558132: glyceraldehyde-3-phosphate dehydrogenase-like isoform X1 [K00134; EC 1.2.1.12]
* 106558345: LOW QUALITY PROTEIN: glyceraldehyde-3-phosphate dehydrogenase-like isoform X4 [K00134; EC 1.2.1.12]
* 106559470: glyceraldehyde-3-phosphate dehydrogenase-like [K00134; EC 1.2.1.12]
* 106559694: LOW QUALITY PROTEIN: glyceraldehyde-3-phosphate dehydrogenase-like isoform X1 [K00134; EC 1.2.1.12]
* 106560188: glyceraldehyde-3-phosphate dehydrogenase-like isoform X1 [K00134; EC 1.2.1.12]
* 111089999: glyceraldehyde-3-phosphate dehydrogenase-like isoform X1 [K00134; EC 1.2.1.12]
* 111094513: LOW QUALITY PROTEIN: glyceraldehyde-3-phosphate dehydrogenase-like isoform X5 [K00134; EC 1.2.1.12]
* GAPDH (403755): glyceraldehyde-3-phosphate dehydrogenase [K00134; EC 1.2.1.12]
* 477441: glyceraldehyde-3-phosphate dehydrogenase-like isoform X1 [K00134; EC 1.2.1.12]
* 481849: glyceraldehyde-3-phosphate dehydrogenase-like [K00134; EC 1.2.1.12]
* 610338: LOW QUALITY PROTEIN: glyceraldehyde-3-phosphate dehydrogenase-like [K00134; EC 1.2.1.12]
* PDHA2 (119867228): LOW QUALITY PROTEIN: pyruvate dehydrogenase E1 component subunit alpha, testis-specific form, mitochondrial isoform X3 [K00161; EC 1.2.4.1]
* PDHB (476574): pyruvate dehydrogenase E1 component subunit beta, mitochondrial [K00162; EC 1.2.4.1]
* HMOX1 (442987): heme oxygenase 1 [K00510; EC 1.14.14.18]
* HK2 (100856448): hexokinase-2 [K00844; EC 2.7.1.1]
* HK1 (479234): hexokinase-1 isoform X1 [K00844; EC 2.7.1.1]
* HKDC1 (489019): hexokinase HKDC1 isoform X5 [K00844; EC 2.7.1.1]
* HK3 (489096): hexokinase-3 [K00844; EC 2.7.1.1]
* PFKM (403849): ATP-dependent 6-phosphofructokinase, muscle type isoform X7 [K00850; EC 2.7.1.11]
* PFKP (478019): ATP-dependent 6-phosphofructokinase, platelet type isoform X1 [K00850; EC 2.7.1.11]
* PFKL (487797): ATP-dependent 6-phosphofructokinase, liver type isoform X2 [K00850; EC 2.7.1.11]
* PIK3CB (477085): phosphatidylinositol 4,5-bisphosphate 3-kinase catalytic subunit beta isoform [K00922; EC 2.7.1.153]
* PIK3CG (483266): phosphatidylinositol 4,5-bisphosphate 3-kinase catalytic subunit gamma isoform isoform X2 [K00922; EC 2.7.1.153]
* PIK3CA (488084): phosphatidylinositol 4,5-bisphosphate 3-kinase catalytic subunit alpha isoform [K00922; EC 2.7.1.153]
* PIK3CD (489644): phosphatidylinositol 4,5-bisphosphate 3-kinase catalytic subunit delta isoform isoform X3 [K00922; EC 2.7.1.153]
* PGK2 (474933): phosphoglycerate kinase 2 [K00927; EC 2.7.2.3]
* PGK1 (480964): phosphoglycerate kinase 1 [K00927; EC 2.7.2.3]
* PFKFB3 (487139): 6-phosphofructo-2-kinase/fructose-2, 6-bisphosphatase 3 isoform X1 [K01103; EC 2.7.1.105, 3.1.3.46]
* PLCG1 (485874): 1-phosphatidylinositol 4,5-bisphosphate phosphodiesterase gamma-1 isoform X1 [K01116; EC 3.1.4.11]
* ALDOB (474787): fructose-bisphosphate aldolase B isoform X2 [K01623; EC 4.1.2.13]
* ALDOA (479787): fructose-bisphosphate aldolase A [K01623; EC 4.1.2.13]
* ALDOC (480622): fructose-bisphosphate aldolase C [K01623; EC 4.1.2.13]
* 482320: LOW QUALITY PROTEIN: fructose-bisphosphate aldolase A-like isoform X1 [K01623; EC 4.1.2.13]
* ENO2 (100856683): gamma-enolase isoform X2 [K01689; EC 4.2.1.11]
* ENO3 (479469): beta-enolase isoform X2 [K01689; EC 4.2.1.11]
* ENO1 (479597): alpha-enolase [K01689; EC 4.2.1.11]
* BCL2 (403416): apoptosis regulator Bcl-2 [K02161]
* NFKB1 (442859): nuclear factor NF-kappa-B p105 subunit [K02580]
* 100856339: phosphatidylinositol 3-kinase regulatory subunit gamma isoform X1 [K02649]
* PIK3R1 (487235): phosphatidylinositol 3-kinase regulatory subunit alpha isoform X1 [K02649]
* PIK3R2 (609956): phosphatidylinositol 3-kinase regulatory subunit beta [K02649]
* PIK3R5 (612805): phosphoinositide 3-kinase regulatory subunit 5 isoform X1 [K02649]
* PRKCG (484316): protein kinase C, gamma [K02677; EC 2.7.11.13]
* PRKCB (489968): protein kinase C beta type isoform X1 [K02677, K19662; EC 2.7.11.13, 2.7.11.13]
* PRKCA (490904): protein kinase C alpha type isoform X1 [K02677; EC 2.7.11.13]
* 100686736: LOW QUALITY PROTEIN: 40S ribosomal protein S6-like [K02991]
* 106559872: 40S ribosomal protein S6-like [K02991]
* RPS6 (474722): 40S ribosomal protein S6 [K02991]
* 488146: LOW QUALITY PROTEIN: 40S ribosomal protein S6-like [K02991]
* 608772: LOW QUALITY PROTEIN: 40S ribosomal protein S6-like isoform X4 [K02991]
* LTBR (486728): tumor necrosis factor receptor superfamily member 3 isoform X1 [K03159]
* 100685582: eukaryotic translation initiation factor 4E type 2-like [K03259]
* EIF4E (487870): eukaryotic translation initiation factor 4E isoform X1 [K03259]
* EIF4E1B (489099): eukaryotic translation initiation factor 4E type 1B isoform X1 [K03259]
* EIF4E2 (610238): eukaryotic translation initiation factor 4E type 2 [K03259]
* 611215: LOW QUALITY PROTEIN: eukaryotic translation initiation factor 4E type 2-like [K03259]
* RBX1 (474494): E3 ubiquitin-protein ligase RBX1 isoform X2 [K03868; EC 2.3.2.32]
* CUL2 (477952): cullin-2 isoform X1 [K03870]
* VHL (494000): von Hippel-Lindau disease tumor suppressor [K03871]
* 119866339: elongin-C-like [K03872]
* 119870849: elongin-C-like [K03872]
* ELOC (477914): elongin-C [K03872]
* ELOB (479873): elongin-B isoform X1 [K03873]
* SERPINE1 (403476): plasminogen activator inhibitor 1 precursor [K03982]
* EGF (403657): pro-epidermal growth factor precursor [K04357]
* EGFR (404306): epidermal growth factor receptor isoform X1 [K04361; EC 2.7.10.1]
* MAP2K1 (478347): dual specificity mitogen-activated protein kinase kinase 1 [K04368; EC 2.7.12.2]
* MAP2K2 (611939): dual specificity mitogen-activated protein kinase kinase 2 [K04369; EC 2.7.12.2]
* MAPK3 (100855877): mitogen-activated protein kinase 3 [K04371; EC 2.7.11.24]
* MAPK1 (477575): mitogen-activated protein kinase 1 [K04371; EC 2.7.11.24]
* MAPK3 (479790): mitogen-activated protein kinase 3 [K04371; EC 2.7.11.24]
* MKNK1 (482509): MAP kinase-interacting serine/threonine-protein kinase 1 isoform X2 [K04372; EC 2.7.11.1]
* MKNK2 (612212): MAP kinase-interacting serine/threonine-protein kinase 2 isoform X1 [K04372; EC 2.7.11.1]
* AKT3 (442964): RAC-gamma serine/threonine-protein kinase isoform X8 [K04456; EC 2.7.11.1]
* AKT2 (449021): RAC-beta serine/threonine-protein kinase [K04456; EC 2.7.11.1]
* AKT1 (490878): RAC-alpha serine/threonine-protein kinase [K04456; EC 2.7.11.1]
* EP300 (100684945): histone acetyltransferase p300 isoform X1 [K04498; EC 2.3.1.48]
* CREBBP (479866): CREB-binding protein isoform X8 [K04498; EC 2.3.1.48]
* CAMK2B (482687): calcium/calmodulin-dependent protein kinase type II subunit beta isoform X1 [K04515; EC 2.7.11.17]
* CAMK2G (489050): calcium/calmodulin-dependent protein kinase type II subunit gamma isoform X1 [K04515; EC 2.7.11.17]
* CAMK2D (610764): calcium/calmodulin-dependent protein kinase type II subunit delta isoform X2 [K04515; EC 2.7.11.17]
* CAMK2A (612941): calcium/calmodulin-dependent protein kinase type II subunit alpha isoform X1 [K04515; EC 2.7.11.17]
* INS (483665): insulin precursor [K04526]
* INSR (484990): insulin receptor isoform X3 [K04527; EC 2.7.10.1]
* IFNG (403801): interferon gamma precursor [K04687]
* RPS6KB1 (480580): ribosomal protein S6 kinase beta-1 isoform X3 [K04688; EC 2.7.11.1]
* RPS6KB2 (610499): ribosomal protein S6 kinase beta-2 isoform X2 [K04688; EC 2.7.11.1]
* STAT3 (490967): signal transducer and activator of transcription 3 isoform X1 [K04692]
* RELA (483729): transcription factor p65 isoform X2 [K04735]
* IL6R (612271): interleukin-6 receptor subunit alpha isoform X3 [K05055]
* ERBB2 (403883): receptor tyrosine-protein kinase erbB-2 precursor [K05083; EC 2.7.10.1]
* IGF1R (442951): insulin-like growth factor 1 receptor isoform X1 [K05087; EC 2.7.10.1]
* FLT1 (403727): vascular endothelial growth factor receptor 1 isoform X1 [K05096; EC 2.7.10.1]
* TEK (403714): angiopoietin-1 receptor isoform X3 [K05121; EC 2.7.10.1]
* IFNGR1 (100856077): interferon gamma receptor 1 [K05132]
* IFNGR2 (487739): interferon gamma receptor 2 isoform X3 [K05133]
* IL6 (403985): interleukin-6 precursor [K05405]
* EPO (404002): LOW QUALITY PROTEIN: erythropoietin [K05437]
* VEGFA (403802): vascular endothelial growth factor A isoform 1 precursor [K05448]
* IGF1 (610255): insulin-like growth factor I precursor [K05459]
* ANGPT1 (403656): angiopoietin-1 precursor [K05465]
* ANGPT2 (607616): angiopoietin-2 precursor [K05466]
* ANGPT4 (609626): angiopoietin-4 isoform X4 [K05467]
* PLCG2 (489692): 1-phosphatidylinositol 4,5-bisphosphate phosphodiesterase gamma-2 [K05859; EC 3.1.4.11]
* TFRC (403703): transferrin receptor protein 1 [K06503]
* CDKN1B (403429): cyclin-dependent kinase inhibitor 1B [K06624]
* CDKN1A (474890): cyclin-dependent kinase inhibitor 1 [K06625]
* MTOR (478232): serine/threonine-protein kinase mTOR isoform X5 [K07203; EC 2.7.11.1]
* EIF4EBP1 (475590): eukaryotic translation initiation factor 4E-binding protein 1 [K07205]
* SLC2A1 (482437): solute carrier family 2, facilitated glucose transporter member 1 [K07299]
* HIF1A (480348): hypoxia-inducible factor 1-alpha [K08268]
* EPAS1 (474578): endothelial PAS domain-containing protein 1 [K09095]
* ARNT (119863992): aryl hydrocarbon receptor nuclear translocator isoform X2 [K09097]
* EGLN3 (480286): prolyl hydroxylase EGLN3 [K09592; EC 1.14.11.29]
* EGLN2 (484495): prolyl hydroxylase EGLN2 [K09592; EC 1.14.11.29]
* EGLN1 (488971): egl nine homolog 1 isoform X2 [K09592; EC 1.14.11.29]
* TLR4 (403417): toll-like receptor 4 precursor [K10160]
* PDK1 (476828): pyruvate dehydrogenase (acetyl-transferring) kinase isozyme 1, mitochondrial isoform X1 [K12077; EC 2.7.11.2]
* 478801: LOW QUALITY PROTEIN: pyruvate dehydrogenase (acetyl-transferring) kinase isozyme 1, mitochondrial-like isoform X2 [K12077; EC 2.7.11.2]
* NPPA (608289): natriuretic peptides A precursor [K12334]
* NOS2 (403822): nitric oxide synthase 2, inducible [K13241; EC 1.14.13.39]
* NOS3 (403784): nitric oxide synthase, endothelial [K13242; EC 1.14.13.39]
* INHCA (477071): inhibitor of carbonic anhydrase isoform X1 [K14736]
* TF (477072): serotransferrin [K14736]
* EDN1 (403424): endothelin-1 precursor [K16366]
* TIMP1 (403816): metalloproteinase inhibitor 1 precursor [K16451]
* PRKCG (100855828): protein kinase C gamma type [K19663; EC 2.7.11.13]
* CYBB (491825): cytochrome b-245, beta polypeptide [K21421; EC 1.-.-.-]

This pathway is HIF-1 signaling pathway - Canis lupus familiaris (dog).
KEGG pathway cfa04066
Class: Environmental Information Processing > Signal transduction

Hypoxia-inducible factor 1 (HIF-1) is a transcription factor that functions as a master regulator of oxygen homeostasis. It consists of two subunits: an inducibly-expressed HIF-1alpha subunit and a constitutively-expressed HIF-1beta subunit. Under normoxia, HIF-1 alpha undergoes hydroxylation at specific prolyl residues which leads to an immediate ubiquitination and subsequent proteasomal degradation of the subunit. In contrast, under hypoxia, HIF-1 alpha subunit becomes stable and interacts with coactivators such as p300/CBP to modulate its transcriptional activity. Eventually, HIF-1 acts as a master regulator of numerous hypoxia-inducible genes under hypoxic conditions. The target genes of HIF-1 encode proteins that increase O2 delivery and mediate adaptive responses to O2 deprivation. Despite its name, HIF-1 is induced not only in response to reduced oxygen availability but also by other stimulants, such as nitric oxide, or various growth factors.
